Organism: Utricularia gibba
Source: MapMan bin assignment (PLAZA 5.0)

Genes assigned to this bin (3):
- unitig_92.g28135
- unitig_92.g28134
- unitig_93.g30711

MapMan bin: Chromatin organisation > nucleosome remodeling > other chromatin remodeling activities > SSO1653-like group > chromatin remodeling factor (Mot1)
Identifier: 12.4.8.2.2
Parent bin: Chromatin organisation > nucleosome remodeling > other chromatin remodeling activities > SSO1653-like group
